Organism: Roseospira visakhapatnamensis. Proteins placed by automatic annotation (unreviewed entries).

Sub-pathway: D-ribose 5-phosphate from beta-D-ribopyranose
Step 1 of 2: D-ribose pyranase (EC 5.4.99.62). Genes: rbsD (GGD89_001768, A0A7W6RCR5)
  beta-D-ribopyranose = beta-D-ribofuranose [RHEA:25432]

Not placed at a step:
Member: deoxyribokinase (EC 2.7.1.229). Genes: deoK (GGD89_002120, A0A7W6REK5)
  2-deoxy-D-ribose + ATP = 2-deoxy-D-ribose 5-phosphate + ADP + H(+) [RHEA:30871]

Pathway: D-ribose degradation (carbohydrate metabolism) in Roseospira visakhapatnamensis.
